Pathway: One carbon pool by folate - Pandoraea faecigallinarum
KEGG pathway pfg00670
Organism: Pandoraea faecigallinarum (Prokaryotes > Bacteria > Betaproteobacteria > Pandoraea)
Derived from the reference map by orthology, which does not show that the pathway is active here.
Class: Metabolism > Metabolism of cofactors and vitamins

[C1-unit interconversion, prokaryotes (module M00140, partly present)]
1) Tetrahydrofolate <=> 5,10-Methylenetetrahydrofolate. 5,10-Methylenetetrahydrofolate + Glycine + H2O <=> Tetrahydrofolate + L-Serine (R00945, EC 2.1.2.1). Catalysed by glycine hydroxymethyltransferase: glyA (AB870_04200).
2) 5,10-Methylenetetrahydrofolate <=> 5,10-Methenyltetrahydrofolate. 5,10-Methylenetetrahydrofolate + NADP+ <=> 5,10-Methenyltetrahydrofolate + NADPH (R01220, EC 1.5.1.5). Catalysed by methylenetetrahydrofolate dehydrogenase (NADP+) / methenyltetrahydrofolate cyclohydrolase: AB870_20485.
3) 5,10-Methenyltetrahydrofolate <=> 10-Formyltetrahydrofolate. 5,10-Methenyltetrahydrofolate + H2O <=> 10-Formyltetrahydrofolate + H+ (R01655, EC 3.5.4.9). Catalysed by methylenetetrahydrofolate dehydrogenase (NADP+) / methenyltetrahydrofolate cyclohydrolase: AB870_20485.
4) 10-Formyltetrahydrofolate <=> Tetrahydrofolate. Reaction R00943. No gene is listed for this step.

[Methionine degradation (module M00035, partly present)]
1) L-Methionine => S-Adenosyl-L-methionine. Orthophosphate + Diphosphate + S-Adenosyl-L-methionine <=> ATP + L-Methionine + H2O (R00177, EC 2.5.1.6). Catalysed by S-adenosylmethionine synthetase: AB870_12490.
2) S-Adenosyl-L-methionine => S-Adenosyl-L-homocysteine. S-Adenosyl-L-methionine + DNA cytosine <=> S-Adenosyl-L-homocysteine + 5-Methylcytosine in DNA (R04858, EC 2.1.1.37). Catalysed by DNA (cytosine-5)-methyltransferase 1: AB870_02855, AB870_10400.
3) S-Adenosyl-L-homocysteine => L-Homocysteine. S-Adenosyl-L-homocysteine + H2O <=> Adenosine + L-Homocysteine (R00192, EC 3.13.2.1). Catalysed by adenosylhomocysteinase: AB870_12745.
4) L-Serine + L-Homocysteine => L-Cystathionine. Reaction R01290. No gene is listed for this step.

[Further reactions]
  5-Methyltetrahydrofolate <=> Tetrahydrofolate. 5-Methyltetrahydrofolate + L-Homocysteine <=> Tetrahydrofolate + L-Methionine (R00946, EC 2.1.1.13). Catalysed by 5-methyltetrahydrofolate--homocysteine methyltransferase: AB870_13505, AB870_13510.
  Tetrahydrofolate <=> 5,10-Methylenetetrahydrofolate. [Protein]-S8-aminomethyldihydrolipoyllysine + Tetrahydrofolate <=> Dihydrolipoylprotein + 5,10-Methylenetetrahydrofolate + Ammonia (R04125, EC 2.1.2.10). Catalysed by glycine cleavage system T protein (aminomethyltransferase): AB870_10690.
  5,10-Methylenetetrahydrofolate <=> Dihydrofolate. dUMP + 5,10-Methylenetetrahydrofolate <=> Dihydrofolate + dTMP (R02101, EC 2.1.1.45). Catalysed by thymidylate synthase: AB870_19230.
  Dihydrofolate <=> Tetrahydrofolate. Tetrahydrofolate + NAD+ <=> Dihydrofolate + NADH + H+ (R00936, EC 1.5.1.3). Catalysed by dihydrofolate reductase: AB870_19225.
  Dihydrofolate <=> Tetrahydrofolate. Tetrahydrofolate + NADP+ <=> Dihydrofolate + NADPH + H+ (R00939, EC 1.5.1.3). Catalysed by dihydrofolate reductase: AB870_19225.
  5,10-Methylenetetrahydrofolate => 5-Methyltetrahydrofolate. 5-Methyltetrahydrofolate + NAD+ <=> 5,10-Methylenetetrahydrofolate + NADH + H+ (R07168, EC 1.5.1.54). Catalysed by methylenetetrahydrofolate reductase (NADH): AB870_12760.
  5,10-Methenyltetrahydrofolate => Folinic acid. Folinic acid <=> 5,10-Methenyltetrahydrofolate + H2O (R02300, EC 2.1.2.10). Catalysed by glycine cleavage system T protein (aminomethyltransferase): AB870_10690.
  Folinic acid => 5,10-Methenyltetrahydrofolate. ATP + Folinic acid + H+ <=> ADP + Orthophosphate + 5,10-Methenyltetrahydrofolate (R02301, EC 6.3.3.2). Catalysed by 5-formyltetrahydrofolate cyclo-ligase: AB870_12925.
  5,10-Methenyltetrahydrofolate => Tetrahydrofolate. 5'-Phosphoribosylglycinamide + 5,10-Methenyltetrahydrofolate + H2O <=> 5'-Phosphoribosyl-N-formylglycinamide + Tetrahydrofolate (R04326, EC 2.1.2.2). Catalysed by phosphoribosylglycinamide formyltransferase 1: AB870_06265.
  10-Formyltetrahydrofolate => Tetrahydrofolate. 10-Formyltetrahydrofolate + H2O <=> Formate + Tetrahydrofolate (R00944, EC 3.5.1.10). Catalysed by formyltetrahydrofolate deformylase: AB870_14280.
  10-Formyltetrahydrofolate <=> Tetrahydrofolate. 10-Formyltetrahydrofolate + 5'-Phosphoribosylglycinamide <=> Tetrahydrofolate + 5'-Phosphoribosyl-N-formylglycinamide (R04325, EC 2.1.2.2). Catalysed by phosphoribosylglycinamide formyltransferase 1: AB870_06265.
  10-Formyltetrahydrofolate <=> Tetrahydrofolate. 10-Formyltetrahydrofolate + 1-(5'-Phosphoribosyl)-5-amino-4-imidazolecarboxamide <=> Tetrahydrofolate + 1-(5'-Phosphoribosyl)-5-formamido-4-imidazolecarboxamide (R04560, EC 2.1.2.3). Catalysed by phosphoribosylaminoimidazolecarboxamide formyltransferase / IMP cyclohydrolase: AB870_08110.
  Folate => Tetrahydrofolate. Tetrahydrofolate + 2 NAD+ <=> Folate + 2 NADH + 2 H+ (R00937, EC 1.5.1.3). Catalysed by dihydrofolate reductase: AB870_19225.
  Folate => Tetrahydrofolate. Tetrahydrofolate + 2 NADP+ <=> Folate + 2 NADPH + 2 H+ (R00940, EC 1.5.1.3). Catalysed by dihydrofolate reductase: AB870_19225.
  Folate <=> Dihydrofolate. Dihydrofolate + NAD+ <=> Folate + NADH + H+ (R02235, EC 1.5.1.3). Catalysed by dihydrofolate reductase: AB870_19225.
  Folate <=> Dihydrofolate. Dihydrofolate + NADP+ <=> Folate + NADPH + H+ (R02236, EC 1.5.1.3). Catalysed by dihydrofolate reductase: AB870_19225.

[Other genes on the map]
  AB870_10680: glycine dehydrogenase (aminomethyl-transferring) [K00281; EC 1.4.4.2]
  AB870_01425: dihydrolipoyl dehydrogenase [K00382; EC 1.8.1.4]
  AB870_20515: dihydrolipoyl dehydrogenase [K00382; EC 1.8.1.4]
  AB870_10685: glycine cleavage system protein H [K02437]

[Compounds on the reference map, across all species]
Tetrahydrofolate; 5,10-Methylenetetrahydrofolate; 10-Formyltetrahydrofolate; Dihydrofolate; 5-Methyltetrahydrofolate; 5,10-Methenyltetrahydrofolate; Folate; 5-Formiminotetrahydrofolate; Folinic acid

[Modules complete in this genome]
  Tetrahydrofolate biosynthesis, GTP => THF (M00126)
  Glycine cleavage system (M00621)

[Related pathways]
  Folate biosynthesis
